Organism: Triticum turgidum
Source: MapMan bin assignment (PLAZA 5.0)

Genes assigned to this bin (2):
- TRITD7Av1G162880
- TRITD7Bv1G120420

MapMan bin: RNA processing > pre-mRNA splicing > spliceosome-associated non-snRNP factor activities > splicing factor (SLU7)
Identifier: 16.2.6.9
Parent bin: RNA processing > pre-mRNA splicing > spliceosome-associated non-snRNP factor activities
